Arginine and proline metabolism in Lactobacillus taiwanensis DSM 21401
Subsystem of AGORA2 Lactobacillus taiwanensis DSM 21401, a genome-scale metabolic model of Lactobacillus taiwanensis DSM 21401, version 2.01. It holds 3 reactions and 2 genes.
Reactions are grouped by the subsystem they have in other AGORA2 strains.

1. 5-deoxyadenosine nuclosidase
   5-Deoxyadenosine + H2O → 5-deoxyribose + Adenine  (cytoplasm)

2. L-Erythro-4-Hydroxyglutamate:2-Oxoglutarate Aminotransferase, EC 2.6.1.1
   2-Oxoglutarate + erythro-4-hydroxy-L-glutamate(1-) → 4-hydroxy-2-oxoglutarate(2-) + L-glutamate  (cytoplasm)
   Genes: FD18_RS08445

3. methylthioadenosine nucleosidase, EC 3.2.2.16
   5-Methylthioadenosine + H2O → 5-Methylthio-D-ribose + Adenine  (cytoplasm)
   Genes: FD18_RS08090 and FD18_RS08090